# Acarbose and validamycin biosynthesis - Citrobacter farmeri
KEGG pathway cfar00525
Organism: Citrobacter farmeri (Prokaryotes > Bacteria > Enterobacteria > Citrobacter)
Derived from the reference map by orthology, which does not show that the pathway is active here.
Class: Metabolism > Biosynthesis of other secondary metabolites

[Reactions]
- D-Glucose 1-phosphate => dTDP-glucose. dTTP + D-Glucose 1-phosphate <=> Diphosphate + dTDP-glucose (R02328, EC 2.7.7.24). Catalysed by glucose-1-phosphate thymidylyltransferase: rfbA (CI104_24900).
- dTDP-glucose => dTDP-4-oxo-6-deoxy-D-glucose. dTDP-glucose <=> dTDP-4-oxo-6-deoxy-D-glucose + H2O (R06513, EC 4.2.1.46). Catalysed by dTDP-glucose 4,6-dehydratase: CI104_24905.
